Organism: Allobranchiibius huperziae. Proteins placed by automatic annotation (unreviewed entries).

Sub-pathway: D-alanine from L-alanine
Step 1 of 1: alanine racemase (EC 5.1.1.1). Genes: HNR15_000717 (A0A853DFC1)
  L-alanine = D-alanine [RHEA:20249]

Pathway: D-alanine biosynthesis (amino-acid biosynthesis) in Allobranchiibius huperziae.
